Fatty acid reduction for biolumincescence in Centipeda infelix ATCC 43532

Class: Lipid metabolism. Proteins placed by automatic annotation (unreviewed entries).

Member: long-chain-fatty-acyl-CoA reductase (EC 1.2.1.50). Genes: HMPREF9334_01572 (G5GQP1)
  a long-chain fatty aldehyde + NADP(+) + CoA = a long-chain fatty acyl-CoA + NADPH + H(+) [RHEA:15437]
